Organism: Leersia perrieri
Source: PlantRegMap (part 1 of 3)
Method: promoter motif matches that lie in conserved elements or pass the FunTFBS conservation filter

Targets with a functional binding site (FunTFBS) (1277):
LPERR02G29560, LPERR07G00750, LPERR07G15320, LPERR05G01970, LPERR11G03920, LPERR08G03430, LPERR08G06490, LPERR09G15450, LPERR07G05690, LPERR03G01790, LPERR12G13000, LPERR06G07430, LPERR03G24730, LPERR07G05780, LPERR04G19950, LPERR02G11910, LPERR11G18890, LPERR08G13720, LPERR02G31650, LPERR01G36490, LPERR03G13930, LPERR01G01160, LPERR12G12930, LPERR06G19140, LPERR11G15800,
LPERR09G14880, LPERR12G15560, LPERR01G26030, LPERR09G12140, LPERR11G03640, LPERR06G01000, LPERR04G07490, LPERR02G05320, LPERR11G02610, LPERR11G17680, LPERR03G26000, LPERR07G21680, LPERR02G27590, LPERR02G22850, LPERR09G06230, LPERR04G12950, LPERR08G01230, LPERR12G12550, LPERR09G13880, LPERR06G03740, LPERR06G20740, LPERR01G07110, LPERR07G21300, LPERR02G10490, LPERR01G00200,
LPERR11G15310, LPERR12G01590, LPERR07G19930, LPERR02G23130, LPERR01G13400, LPERR02G22020, LPERR10G11220, LPERR08G01170, LPERR06G11980, LPERR01G13920, LPERR06G01370, LPERR12G10990, LPERR03G33730, LPERR04G12210, LPERR02G00640, LPERR04G19660, LPERR05G01410, LPERR01G26320, LPERR04G11940, LPERR02G23840, LPERR02G01310, LPERR01G21440, LPERR12G13380, LPERR03G06630, LPERR07G14370,
LPERR05G20770, LPERR06G05000, LPERR10G08910, LPERR03G30870, LPERR08G17470, LPERR06G15950, LPERR03G35330, LPERR03G17130, LPERR02G13440, LPERR08G00310, LPERR07G02160, LPERR03G03900, LPERR10G07000, LPERR08G13390, LPERR03G01230, LPERR06G01710, LPERR04G03670, LPERR06G04430, LPERR05G05720, LPERR01G08590, LPERR03G31370, LPERR03G29690, LPERR09G05000, LPERR09G16270, LPERR04G16270,
LPERR08G05010, LPERR02G05510, LPERR02G01270, LPERR04G13010, LPERR07G01290, LPERR01G22120, LPERR05G07860, LPERR08G03500, LPERR03G21820, LPERR06G01560, LPERR12G13520, LPERR06G14890, LPERR02G25450, LPERR01G31160, LPERR01G10440, MCM7, LPERR06G04170, LPERR04G07130, LPERR11G19900, LPERR07G20480, LPERR12G14960, LPERR09G03190, LPERR07G16620, LPERR07G20910, LPERR03G18560,
LPERR01G22430, LPERR03G14900, LPERR01G19310, LPERR01G16410, LPERR10G14590, LPERR08G04500, LPERR02G20060, LPERR03G04690, LPERR12G06730, LPERR07G17630, LPERR12G15970, LPERR06G04800, LPERR03G11600, LPERR02G12790, LPERR04G14030, LPERR11G03360, LPERR09G03850, EPlLPEG00000001848, LPERR11G03650, LPERR05G23040, LPERR02G21380, LPERR12G13790, LPERR09G05800, LPERR06G21720, LPERR04G13530,
LPERR07G13790, LPERR06G15380, LPERR06G17110, LPERR03G28180, LPERR06G21440, LPERR01G32960, LPERR03G09850, LPERR04G25440, LPERR12G13560, LPERR03G23010, LPERR05G01020, LPERR06G10150, LPERR03G35440, LPERR03G02230, LPERR06G08250, LPERR02G22960, LPERR05G04840, LPERR01G06020, LPERR09G05560, LPERR09G08310, LPERR08G18500, LPERR01G11000, LPERR05G03740, LPERR01G36710, LPERR03G04320,
LPERR07G02180, MLO, LPERR07G07900, LPERR08G10750, LPERR06G15240, LPERR11G14320, LPERR01G13590, LPERR09G16350, LPERR02G21070, LPERR09G05860, LPERR02G00340, LPERR06G05670, LPERR11G06240, LPERR10G14860, LPERR03G16450, LPERR10G11790, LPERR05G16360, LPERR02G08010, LPERR02G25170, LPERR08G20120, LPERR04G11330, LPERR08G16650, LPERR05G22270, LPERR01G07430, LPERR03G33560,
LPERR08G15430, LPERR01G24970, LPERR09G03030, LPERR04G07100, LPERR07G22080, LPERR03G35450, LPERR03G35480, LPERR02G07800, LPERR07G12720, LPERR09G11580, LPERR02G01540, LPERR01G14240, LPERR01G11760, LPERR01G39430, LPERR08G08970, LPERR03G05960, LPERR03G06490, LPERR01G24350, LPERR09G01150, LPERR07G18080, LPERR02G27710, LPERR12G04920, LPERR08G01790, LPERR06G01580, EPlLPEG00000001165,
LPERR11G10320, LPERR03G12870, LPERR05G11850, LPERR10G02050, LPERR06G12770, LPERR10G11270, LPERR04G25800, LPERR02G04040, LPERR07G03120, LPERR09G12320, LPERR11G13120, LPERR02G08730, LPERR03G04240, LPERR10G12150, LPERR06G06450, LPERR01G39870, LPERR07G00550, LPERR08G20090, LPERR12G16190, LPERR05G09950, LPERR10G00180, LPERR02G03600, LPERR05G12530, LPERR01G00210, LPERR06G12710,
LPERR12G04310, LPERR06G01570, LPERR07G18620, LPERR08G20220, LPERR03G11090, LPERR03G33380, LPERR01G07310, LPERR03G03390, LPERR05G00620, LPERR11G16280, LPERR04G22900, LPERR07G06720, LPERR08G17850, LPERR12G11530, LPERR06G17930, LPERR01G05340, LPERR10G14370, LPERR01G25090, LPERR03G28040, LPERR10G01800, LPERR02G12470, LPERR10G09080, LPERR04G25530, LPERR12G02510, LPERR11G04040,
LPERR02G05920, LPERR08G05800, LPERR02G15500, LPERR01G23020, LPERR04G19360, LPERR04G06570, LPERR01G04510, LPERR03G16690, LPERR09G11600, LPERR01G34880, LPERR03G14060, LPERR08G09600, LPERR11G05440, LPERR08G19240, LPERR06G17610, LPERR02G05680, LPERR07G06560, LPERR01G36180, LPERR08G00390, LPERR09G07250, LPERR07G20790, LPERR07G19550, LPERR02G30360, LPERR08G17060, EPlLPEG00000001919,
LPERR03G35340, LPERR07G22030, LPERR02G27000, LPERR10G15370, LPERR03G04990, LPERR01G37830, LPERR02G09210, LPERR09G06310, LPERR04G18060, LPERR01G01970, LPERR06G19960, LPERR03G01130, LPERR03G11190, LPERR12G14810, LPERR05G16870, LPERR01G07350, LPERR11G20360, LPERR02G24240, LPERR05G04940, LPERR12G16340, LPERR06G01760, LPERR09G12980, LPERR10G00110, LPERR09G03810, LPERR06G07610,
LPERR06G18420, LPERR08G18230, LPERR05G14070, LPERR01G08380, LPERR03G16010, LPERR03G07170, LPERR11G18430, LPERR12G08920, LPERR07G00880, LPERR03G03620, LPERR05G03230, LPERR12G00140, LPERR05G16880, LPERR02G30110, EPlLPEG00000001984, LPERR07G07510, LPERR12G10580, LPERR11G18340, LPERR09G05060, LPERR04G19320, LPERR04G19500, LPERR03G07670, LPERR08G17680, LPERR01G15620, LPERR05G17300,
LPERR11G12510, LPERR10G01750, LPERR01G26760, LPERR09G05660, LPERR05G10340, LPERR03G27990, LPERR08G00570, LPERR02G03560, LPERR03G26920, LPERR02G21710, LPERR02G10940, LPERR01G27190, LPERR02G03980, LPERR02G02360, LPERR03G22990, LPERR08G19670, LPERR07G05990, LPERR06G22830, LPERR08G07560, LPERR05G23920, LPERR12G03050, LPERR01G20080, LPERR06G10230, LPERR03G28200, LPERR01G23010,
LPERR02G04200, LPERR04G14630, LPERR01G15880, LPERR04G14150, LPERR05G10290, LPERR11G04740, LPERR04G17300, LPERR07G23530, LPERR04G07630, LPERR01G11830, LPERR02G25240, LPERR07G16480, LPERR06G02030, LPERR12G08070, LPERR02G16940, LPERR09G06450, LPERR01G38240, LPERR02G16500, LPERR06G18220, LPERR07G03410, LPERR03G17950, LPERR12G16960, LPERR06G00820, LPERR05G01550, LPERR08G18110,
LPERR01G16430, LPERR01G20420, LPERR06G06390, LPERR04G15620, LPERR02G31940, LPERR01G06390, LPERR09G02610, LPERR03G33440, LPERR01G30520, LPERR11G12760, LPERR12G10980, LPERR01G23070, LPERR06G12780, LPERR01G31000, LPERR05G15410, LPERR07G16340, LPERR09G02370, LPERR03G18670, LPERR07G22480, LPERR01G14580, LPERR07G21830, LPERR12G11540, LPERR05G15910, LPERR04G04810, MOCS3,
LPERR09G12910, LPERR02G16950, LPERR01G24040, LPERR05G05540, LPERR04G13200, LPERR10G10400, LPERR10G15000, LPERR01G36790, LPERR01G04110, LPERR05G13460, LPERR11G06910, LPERR09G12180, LPERR02G08190, LPERR04G09810, LPERR04G24590, LPERR07G06200, LPERR03G25220, LPERR06G03120, LPERR08G05970, MENG, LPERR10G12730, LPERR10G03760, LPERR11G12170, LPERR06G14290, LPERR08G03450,
LPERR03G23260, LPERR03G06550, LPERR03G04520, LPERR06G03260, LPERR09G00500, LPERR08G18620, LPERR10G08900, LPERR04G16250, LPERR02G31840, LPERR04G17670, LPERR03G14410, LPERR07G10970, LPERR08G19160, LPERR06G17900, LPERR11G08480, LPERR09G04000, LPERR07G21290, LPERR06G05080, LPERR03G01580, LPERR01G14710, LPERR05G17640, LPERR12G16540, LPERR01G06330, LPERR09G00260, LPERR08G07840,
LPERR10G09280, LPERR07G12160, LPERR04G08040, LPERR12G01220, LPERR12G14080, LPERR06G18330, LPERR02G30270, LPERR05G10110, LPERR07G17110, LPERR02G16550, LPERR01G24260, LPERR01G13600, LPERR01G20720, LPERR01G13190, LPERR01G29070, LPERR02G13900, LPERR04G24200, LPERR05G11440, LPERR05G00210, LPERR03G11530, LPERR01G33590, LPERR05G03180, LPERR03G15870, LPERR08G02060, LPERR05G20100,
LPERR01G03710, LPERR12G16950, LPERR02G28200, LPERR01G02870, LPERR06G02150, LPERR04G08840, LPERR05G00360, LPERR06G13490, LPERR04G21760, LPERR07G10170, LPERR07G18160, LPERR05G01050, LPERR01G35530, LPERR03G20750, LPERR03G31440, LPERR03G23100, LPERR10G02670, LPERR01G07690, LPERR02G09670, LPERR12G06710, LPERR06G17370, LPERR05G17900, LSM8, LPERR03G00880, LPERR05G20340,
LPERR12G09900, LPERR07G13960, LPERR05G22030, LPERR08G10160, LPERR04G10810, LPERR03G08360, LPERR04G05980, LPERR01G18410, LPERR07G14140, LPERR02G29410, LPERR11G18190, LPERR06G01450, LPERR09G11230, LPERR01G26770, LPERR03G23780, LPERR01G20600, LPERR06G07350, LPERR01G00260, LPERR06G18100, LPERR02G31410, LPERR08G20710, LPERR08G06610, LPERR03G23750, LPERR11G07170, LPERR05G14770,
LPERR12G00480, LPERR09G08250, LPERR02G03500, LPERR01G12290, LPERR12G04730, LPERR08G07770, LPERR03G14690, LPERR01G28200, LPERR06G15460, LPERR02G27010, LPERR03G25740, LPERR04G24640, LPERR05G06230, LPERR01G33230, LPERR08G20250, LPERR12G12170, LPERR03G26870, LPERR06G06950, LPERR07G03340, LPERR01G10470, LPERR08G12580, LPERR05G19420, LPERR08G07980, LPERR03G35230, LPERR04G23080,
LPERR10G09070, LPERR09G08980, LPERR06G01470, LPERR01G26740, LPERR04G01230, LPERR03G29530, LPERR02G03840, LPERR07G18790, LPERR01G28140, LPERR04G08980, LPERR05G14090, LPERR04G02920, LPERR06G06990, LPERR03G27760, LPERR01G09170, LPERR06G04820, LPERR01G22160, LPERR03G21620, LPERR03G12130, LPERR03G16320, LPERR12G04830, LPERR07G21740, LPERR12G10340, LPERR01G08100, LPERR02G23800,
LPERR04G22510, LPERR02G07950, LPERR01G28340, LPERR12G10820, LPERR08G20300, LPERR06G05010, LPERR03G16750, LPERR02G11410, LPERR05G14790, LPERR01G21640, LPERR04G00820, LPERR01G13060, LPERR11G16150, LPERR03G07640, LPERR06G00730, LPERR12G14320, LPERR11G16300, LPERR03G03400, LPERR12G11850, LPERR08G02470, LPERR03G07760, LPERR11G15920, LPERR08G16700, LPERR03G23890, LPERR05G12630,
LPERR10G06020, LPERR06G21450, LPERR07G05240, LPERR08G16310, LPERR04G00160, LPERR02G14170, LPERR02G10670, LPERR08G06620, LPERR01G26170, LPERR11G06360, LPERR01G28460, LPERR12G02890, LPERR11G01420, LPERR12G11170, LPERR02G03110, LPERR06G05990, LPERR03G01510, LPERR06G01670, LPERR06G18470, LPERR01G12150, LPERR04G25430, EPlLPEG00000001227, LPERR02G01000, LPERR09G13530, LPERR06G08440,
LPERR02G27570, LPERR01G38000, LPERR06G02170, LPERR09G10720, LPERR04G11570, LPERR06G11630, LPERR07G11790, LPERR05G18690, LPERR02G19700, LPERR03G29280, LPERR05G19900, LPERR04G24730, LPERR11G02040, LPERR08G17570, LPERR03G33390, LPERR02G16040, LPERR01G28110, LPERR03G35220, LPERR04G05870, LPERR02G31420, LPERR02G31100, LPERR06G03060, LPERR12G11790, LPERR06G08090, LPERR10G03580,
LPERR06G15590, LPERR01G29030, LPERR01G06040, LPERR05G14220, LPERR03G35140, LPERR04G11220, LPERR03G24560, LPERR03G08970, LPERR03G30820, LPERR03G25650, LPERR04G19900, LPERR01G31860, LPERR12G08720, LPERR12G15030, LPERR12G04090, LPERR07G00660, LPERR03G22180, EPlLPEG00000001012, LPERR04G10840, LPERR05G21270, LPERR07G04120, LPERR12G12030, LPERR08G14940, LPERR04G25370, LPERR03G33480,
LPERR06G22870, LPERR10G09560, LPERR03G19080, LPERR02G30520, LPERR03G06600, LPERR05G21150, LPERR06G06010, LPERR03G03510, LPERR11G18720, LPERR01G15490, LPERR12G14580, LPERR02G24390, LPERR04G08700, LPERR12G10590, LPERR04G12900, LPERR08G12670, LPERR06G04860, LPERR09G12390, LPERR04G21100, LPERR03G07090, LPERR01G31660, LPERR02G02330, LPERR09G06080, LPERR05G14060, LPERR09G15160,
LPERR03G09860, LPERR06G12000, LPERR03G15860, LPERR05G22920, LPERR12G03790, LPERR03G31740, LPERR08G18960, LPERR11G05120, LPERR03G08490, LPERR02G15490, LPERR01G07660, LPERR03G33070, LPERR05G08140, LPERR01G04380, LPERR02G25180, LPERR03G05610, LPERR07G01610, LPERR02G24580, LPERR02G29090, TOP6A, LPERR01G29750, LPERR11G04080, LPERR02G20840, LPERR06G01910, LPERR02G29470,
LPERR05G16620, LPERR03G32730, LPERR10G00810, LPERR09G15530, LPERR09G06370, LPERR01G02930, LPERR02G00300, LPERR03G07160, LPERR08G08250, LPERR07G06030, LPERR02G29380, EPlLPEG00000000804, LPERR02G24370, LPERR07G19750, LPERR09G09710, LPERR10G11360, LPERR01G36330, LPERR01G38310, LPERR05G12020, LPERR01G21990, LPERR06G13740, LPERR07G19370, LPERR03G23810, LPERR11G03400, LPERR09G13950,
LPERR04G15780, LPERR04G03580, LPERR08G03330, LPERR01G36980, LPERR02G05110, LPERR09G14970, LPERR08G02790, LPERR03G07770, LPERR08G19680, LPERR02G31370, LPERR01G08300, LPERR04G22580, LPERR03G35600, LPERR06G21650, LPERR10G14390, LPERR01G02700, LPERR01G30440, LPERR03G23900, LPERR10G14700, LPERR04G20530, LPERR10G00650, LPERR02G06760, LPERR04G24710, LPERR09G04810, LPERR12G16580,
LPERR09G13980, LPERR12G15250, LPERR05G03270, LPERR08G15200, LPERR09G00810, LPERR02G16900, LPERR04G26090, LPERR02G19690, LPERR05G17870, LPERR07G19050, LPERR08G20400, LPERR10G09810, LPERR06G00700, LPERR07G21500, LPERR12G13630, LPERR11G12580, LPERR02G02070, LPERR03G06850, LPERR01G22980, LPERR03G13280, LPERR02G26150, LPERR01G10410, LPERR01G19180, LPERR09G02740, LPERR12G04770,
LPERR03G33570, LPERR02G03170, LPERR07G19380, LPERR08G07320, LPERR06G01490, LPERR10G08790, LPERR01G37200, LPERR07G00150, LPERR03G05930, LPERR03G25210, LPERR01G37030, LPERR03G10920, LPERR08G04150, LPERR07G18410, EPlLPEG00000001360, LPERR11G18180, LPERR01G22570, LPERR02G13180, LPERR01G39780, LPERR06G10490, LPERR09G03500, LPERR04G16140, LPERR11G17530, LPERR01G16510, LPERR01G27660,
LPERR09G03340, LPERR06G16140, LPERR09G11340, LPERR09G13220, LPERR04G11860, LPERR03G27750, LPERR09G13120, LPERR01G24410, LPERR06G23510, LPERR04G19880, LPERR06G15040, LPERR05G20330, LPERR07G11630, LPERR01G15900, LPERR05G10010, LPERR08G06070, LPERR01G38420, LPERR01G09490, LPERR01G39920, LPERR09G13910, LPERR05G08860, LPERR01G35180, LPERR02G01360, LPERR02G17820, LPERR11G16930,
LPERR01G07360, LPERR09G05940, LPERR06G06400, LPERR05G01000, LPERR10G05010, LPERR12G11930, LPERR11G10770, LPERR09G12530, LPERR08G20280, LPERR03G28000, LPERR05G11990, LPERR09G10730, LPERR05G09890, LPERR02G20850, LPERR07G02790, LPERR01G10290, LPERR08G19250, LPERR08G00250, LPERR02G25850, LPERR06G22410, LPERR12G01600, LPERR01G08310, LPERR07G12190, LPERR12G14530, LPERR03G20190,
LPERR02G12720, LPERR08G00660, LPERR03G01220, LPERR08G17130, LPERR08G03740, LPERR11G02460, LPERR03G30410, LPERR03G12140, LPERR01G28260, LPERR02G20280, LPERR01G01270, LPERR12G08710, LPERR05G10460, LPERR10G14450, LPERR11G17550, LPERR06G05920, LPERR06G23340, LPERR09G08580, LPERR02G30670, LPERR02G20490, LPERR08G03530, LPERR05G20090, LPERR06G04790, LPERR08G07430, LPERR04G20670,
LPERR11G12960, LPERR08G03000, LPERR05G15250, LPERR01G08220, LPERR10G09130, LPERR02G29480, LPERR03G01070, LPERR05G09940, LPERR03G35070, LPERR08G07350, LPERR04G10600, LPERR03G21700, LPERR03G27120, LPERR03G20200, LPERR07G02840, LPERR09G11130, LPERR01G38750, LPERR03G20030, LPERR11G06920, LPERR04G17770, LPERR11G06060, LPERR02G00720, LPERR01G05380, LPERR04G22420, LPERR05G12590,
LPERR01G36530, LPERR03G35080, LPERR08G02520, LPERR01G06030, LPERR03G29550, LPERR05G18110, LPERR05G03640, LPERR01G04430, LPERR02G05830, LPERR02G17730, EPlLPEG00000001365, LPERR05G15900, LPERR02G24270, LPERR03G25090, LPERR01G04750, LPERR11G08140, LPERR02G24300, LPERR08G20390, LPERR01G16970, LPERR07G00640, LPERR11G05860, LPERR03G02930, LPERR02G17660, LPERR11G08560, LPERR04G20870,
LPERR02G25740, LPERR06G04490, LPERR02G17140, LPERR12G05800, LPERR06G18450, LPERR08G04420, LPERR05G04510, LPERR03G06410, LPERR03G23440, LPERR08G20270, LPERR03G23250, LPERR07G05810, LPERR03G01900, LPERR12G15800, LPERR08G17610, LPERR11G13210, LPERR03G23920, LPERR07G00560, LPERR02G09660, LPERR11G12180, LPERR11G20510, LPERR01G12130, LPERR02G13660, LPERR05G04500, LPERR01G26660,
LPERR01G05310, LPERR06G21420, LPERR03G13850, LPERR12G04170, LPERR05G21180, LPERR06G03230, LPERR03G20320, LPERR02G21750, LPERR04G06580, LPERR06G02710, LPERR06G19200, LPERR01G05360, LPERR08G02980, LPERR04G07880, LPERR03G13110, LPERR06G12690, LPERR02G29580, LPERR09G12070, LPERR04G06480, LPERR06G22990, LPERR08G13050, LPERR03G05290, LPERR02G13300, LPERR10G14520, LPERR03G12360,
LPERR01G28550, LPERR07G16540, LPERR01G26640, LPERR05G21410, LPERR11G01730, LPERR09G12560, LPERR01G15480, LPERR09G00790, LPERR06G14510, LPERR01G20070, LPERR08G01260, LPERR02G01770, LPERR08G01040, LPERR11G01430, LPERR03G26340, LPERR10G14250, LPERR05G22610, LPERR06G10210, LPERR02G12280, LPERR10G12530, LPERR06G19720, LPERR06G12980, LPERR06G03970, LPERR06G09030, LPERR02G27840,
LPERR03G35060, LPERR11G05240, LPERR01G06340, LPERR01G38290, LPERR04G19630, LPERR07G23420, LPERR04G18910, LPERR03G00340, LPERR02G00600, LPERR05G16100, LPERR08G20240, LPERR05G11630, LPERR05G07870, LPERR08G06460, LPERR07G24040, EPlLPEG00000001562, LPERR08G18840, LPERR02G27880, LIP1, LPERR11G08870, LPERR11G04130, LPERR07G20780, LPERR11G08570, LPERR04G13520, LPERR08G03540,
LPERR02G13450, LPERR07G11390, LPERR05G18850, LPERR08G00030, LPERR01G22460, LPERR03G12120, LPERR09G12760, EPlLPEG00000001163, LPERR03G14910, LPERR10G11380, LPERR08G03700, LPERR03G00730, LPERR01G04980, LPERR06G23690, LPERR08G16610, LPERR05G05040, LPERR02G29110, LPERR03G00770, LPERR07G08210, LPERR03G33520, LPERR07G09870, LPERR06G22560, LPERR10G09720, LPERR02G21590, LPERR12G11110,
LPERR10G10550, LPERR04G23060, LPERR01G37010, LPERR03G23210, LPERR03G01110, LPERR09G00830, LPERR07G00370, LPERR01G39830, LPERR11G14730, LPERR05G11770, LPERR01G40070, LPERR05G10200, LPERR04G25420, LPERR01G05460, LPERR10G09590, LPERR03G33530, LPERR05G20860, LPERR07G20600, LPERR09G00450, LPERR01G27270, LPERR01G19760, LPERR03G15080, LPERR05G01430, LPERR07G03350, LPERR02G12320,
LPERR03G27380, LPERR10G11250, LPERR08G18100, LPERR06G08860, LPERR04G04040, LPERR01G02530, LPERR11G05290, LPERR11G01580, LPERR07G03110, LPERR04G13190, LPERR02G23610, LPERR04G11950, LPERR03G11280, LPERR10G14070, LPERR07G16690, LPERR06G13710, LPERR04G24440, LPERR07G22670, LPERR08G02140, LPERR01G27640, LPERR07G19540, LPERR03G06260, LPERR05G18700, LPERR02G06300, LPERR05G03320,
LPERR10G02720, LPERR02G20070, LPERR02G19220, LPERR05G10730, LPERR08G06090, LPERR12G16170, LPERR01G05090, LPERR05G21910, LPERR02G04490, LPERR07G15990, LPERR12G01210, LPERR08G19630, LPERR09G15370, LPERR04G20920, LPERR05G18030, LPERR12G14690, LPERR01G37330, LPERR02G00530, LPERR01G09670, LPERR01G23270, LPERR12G00430, LPERR12G12140, LPERR01G32100, LPERR10G11120, LPERR08G09760,
LPERR04G23670, LPERR01G13810, LPERR02G18380, LPERR02G00450, LPERR03G30830, LPERR07G03800, LPERR06G23330, LPERR07G06980, LPERR03G20070, LPERR05G15580, LPERR09G06640, LPERR02G31380, LPERR07G09600, LPERR03G04170, LPERR08G19350, LPERR03G15750, LPERR12G15650, LPERR02G31020, LPERR06G02160, LPERR08G18300, LPERR12G11700, LPERR06G10390, LPERR03G16980, LPERR12G10810, LPERR09G15870,
LPERR01G11250, LPERR10G09270, LPERR09G15260, LPERR05G18340, LPERR01G37070, LPERR02G02570, LPERR04G24060, LPERR08G11010, LPERR02G05310, LPERR03G22160, LPERR02G31680, LPERR11G15420, LPERR02G10690, LPERR06G02450, LPERR06G02630, LPERR11G04100, LPERR01G31940, LPERR07G00850, LPERR03G11080, LPERR08G16710, LPERR08G08040, LPERR01G23570, LPERR03G23110, LPERR12G16280, LPERR04G19380,
LPERR11G14480, LPERR03G17170, LPERR02G02380, LPERR03G21600, LPERR06G02080, LPERR06G13550, LPERR05G05690, LPERR02G06970, LPERR10G01410, LPERR03G08070, LPERR10G00120, LPERR02G18490, LPERR08G11570, LPERR05G05890, LPERR01G06000, LPERR03G06750, LPERR04G08820, LPERR04G19850, LPERR02G25990, LPERR08G15500, LPERR06G17160, LPERR08G12360, LPERR07G08710, LPERR03G25260, LPERR05G11540,
LPERR05G00800, LPERR01G38280, LPERR01G37340, LPERR03G05480, LPERR08G02650, EPlLPEG00000001065, LPERR09G01050, LPERR06G13990, LPERR01G04920, LPERR05G10240, LPERR05G21140, LPERR09G02810, LPERR11G02920, LPERR02G12060, LPERR12G15270, LPERR03G03150, LPERR09G07410, LPERR03G23050, LPERR03G01950, LPERR03G28300, EPlLPEG00000001000, LPERR08G18510, LPERR03G22830, LPERR05G01150, LPERR07G02230,
LPERR05G16750, LPERR02G28750

Targets with a motif in a conserved element (3317):
LPERR02G14090, LPERR12G04380, LPERR03G35750, LPERR02G17760, LPERR02G14220, LPERR03G29120, LPERR01G16320, LPERR03G25790, EPlLPEG00000000289, LPERR09G13970, LPERR03G19780, LPERR04G23840, EPlLPEG00000000446, LPERR04G14600, LPERR01G16870, LPERR05G13950, LPERR07G22630, LPERR09G10640, LPERR09G09650, LPERR03G06910, LPERR01G20680, LPERR01G24540, LPERR03G10740, LPERR12G02300, LPERR11G14190,
LPERR12G11480, LPERR01G28440, LPERR03G29430, LPERR01G28570, LPERR05G21730, LPERR02G17130, LPERR01G07070, LPERR06G19510, LPERR05G17980, LPERR08G15730, LPERR07G17920, LPERR03G33970, LPERR06G07490, LPERR04G25270, LPERR03G13040, LPERR11G05060, LPERR03G13420, LPERR01G17810, LPERR03G26650, LPERR07G02070, LPERR01G29520, LPERR01G08600, LPERR03G24690, LPERR01G04370, LPERR12G11760,
LPERR09G12570, LPERR01G20690, LPERR01G37600, LPERR09G10380, LPERR04G22660, LPERR01G30890, LPERR02G28670, LPERR07G03680, LPERR05G17620, LPERR09G05600, LPERR07G19610, LPERR03G09730, LPERR03G05200, LPERR03G28540, LPERR09G00610, LPERR09G04030, LPERR07G04790, LPERR06G19590, LPERR02G21450, LPERR06G04510, LPERR03G13240, LPERR07G00900, LPERR06G01440, LPERR02G06850, LPERR07G22800,
LPERR10G09220, LPERR01G35970, LPERR05G16080, LPERR02G02760, LPERR03G22540, LPERR05G01890, LPERR09G06060, LPERR01G10490, LPERR11G19360, LPERR05G07120, LPERR07G15470, LPERR06G09820, LPERR01G02350, LPERR04G20110, LPERR03G33710, LPERR12G02850, LPERR11G10810, LPERR03G21280, LPERR03G09250, LPERR06G04100, LPERR07G22560, LPERR07G22590, LPERR10G15710, LPERR01G25470, LPERR01G00090,
LPERR04G19560, LPERR01G16960, LPERR02G00210, LPERR02G25400, LPERR01G29630, LPERR01G07240, LPERR05G22500, LPERR05G01400, LPERR05G22800, LPERR10G12250, LPERR03G10450, LPERR06G05440, LPERR03G33090, LPERR01G07740, LPERR01G24280, LPERR03G26880, LPERR05G03660, LPERR04G24500, LPERR01G30110, LPERR04G11380, LPERR03G32870, LPERR04G23730, LPERR03G11200, LPERR01G04550, LPERR03G28930,
LPERR04G07190, LPERR09G13940, LPERR12G06310, LPERR02G30130, LPERR06G13330, LPERR02G02670, LPERR05G12610, LPERR02G06440, LPERR04G18010, LPERR06G06830, EPlLPEG00000001751, LPERR03G35210, LPERR03G26630, LPERR08G11480, LPERR06G19400, LPERR07G07570, LPERR01G23640, LPERR03G23870, LPERR07G16330, LPERR06G17180, LPERR06G22000, LPERR07G16110, LPERR06G19020, LPERR01G23190, LPERR12G10790,
LPERR02G17110, LPERR06G14560, LPERR04G10730, LPERR09G00090, LPERR02G19520, LPERR08G16260, LPERR10G03360, LPERR07G22100, LPERR05G10030, LPERR02G05210, LPERR02G27740, LPERR05G21640, LPERR04G22620, LPERR07G21040, LPERR02G25320, LPERR02G26110, LPERR08G06630, LPERR01G33490, LPERR12G06270, LPERR03G35250, LPERR03G12300, LPERR04G16060, LPERR07G18850, LPERR01G02160, LPERR01G07090,
LPERR09G13590, LPERR09G09580, LPERR10G13740, LPERR08G15350, LPERR07G02620, LPERR03G07360, LPERR06G08490, LPERR07G21070, LPERR06G08000, LPERR08G01520, LPERR01G30850, LPERR01G35600, LPERR02G26950, LPERR09G00860, LPERR06G20290, LPERR02G06750, LPERR02G31060, LPERR07G22620, LPERR07G14050, LPERR06G03240, LPERR04G13170, LPERR03G20280, LPERR02G29270, LPERR02G24230, LPERR09G09620,
LPERR07G18100, LPERR03G06540, LPERR08G20620, LPERR03G04890, LPERR06G02580, LPERR04G14870, LPERR03G24450, LPERR06G03660, LPERR07G20750, LPERR05G08970, LPERR08G06550, LPERR02G27690, LPERR02G12900, LPERR04G09610, LPERR02G30750, LPERR02G18940, LPERR03G30880, LPERR03G06620, LPERR08G19910, LPERR10G13670, LPERR07G15700, LPERR03G05910, LPERR08G05720, LPERR01G27380, LPERR02G21370,
LPERR07G16120, LPERR08G05660, LPERR07G18470, LPERR08G02160, LPERR04G24420, LPERR12G13910, LPERR10G14190, LPERR01G22810, LPERR03G19090, LPERR05G16310, LPERR06G16850, LPERR07G16500, LPERR03G06450, LPERR09G02620, LPERR02G08920, LPERR02G23560, LPERR07G23800, LPERR02G12870, LPERR10G04690, LPERR01G31580, LPERR04G08300, LPERR01G05220, LPERR03G23530, LPERR02G31670, LPERR09G07890,
LPERR01G23160, LPERR11G01930, LPERR08G12920, LPERR07G00290, LPERR03G07810, LPERR02G24860, LPERR01G07840, LPERR01G16340, LPERR03G27510, LPERR07G16520, LPERR04G25880, LPERR01G26070, LPERR12G04980, LPERR03G25300, LPERR02G17480, LPERR02G08530, LPERR05G03090, LPERR02G11760, LPERR04G13550, LPERR06G07700, LPERR01G19080, LPERR01G24130, LPERR09G11500, LPERR03G08960, LPERR10G09240

Regulon: LPERR04G07940 targets
